# Fructose and mannose metabolism - Streptomyces okerensis
KEGG pathway soke00051
Organism: Streptomyces okerensis (Prokaryotes > Bacteria > Actinomycetota > Streptomyces)
Projected from a reference pathway through KEGG orthologs, so not all of it need apply to this organism.
Only part of this genome's gene assignments is listed here.
Class: Metabolism > Carbohydrate metabolism

Reactions
* D-Fructose 1,6-bisphosphate => D-Fructose 6-phosphate. D-Fructose 1,6-bisphosphate + H2O <=> D-Fructose 6-phosphate + Orthophosphate (R00762, EC 3.1.3.11). Catalysed by fructose-1,6-bisphosphatase II: glpX (ACE1N8_22700).
* D-Glyceraldehyde 3-phosphate <=> Glycerone phosphate (R01015, EC 5.3.1.1). Catalysed by triosephosphate isomerase (TIM): tpiA (ACE1N8_08335).
* D-Fructose 1-phosphate => D-Fructose 1,6-bisphosphate. ATP + D-Fructose 1-phosphate <=> ADP + D-Fructose 1,6-bisphosphate (R13203, EC 2.7.1.56). Catalysed by 1-phosphofructokinase: pfkB (ACE1N8_15015).
* D-Fructose => D-Fructose 1-phosphate. Protein N(pi)-phospho-L-histidine + D-Fructose <=> Protein histidine + D-Fructose 1-phosphate (R03232, EC 2.7.1.202). Catalysed by fructose PTS system EIIBC or EIIC component: ACE1N8_15010.
* 1,4-beta-D-Mannan => D-Mannose. 1,4-beta-D-Mannan + (n-1) H2O <=> n D-Mannose (R01332, EC 3.2.1.78). Catalysed by mannan endo-1,4-beta-mannosidase: ACE1N8_04225.
* L-Rhamnose <=> L-Rhamnulose (R02437, EC 5.3.1.14). Catalysed by L-rhamnose isomerase / sugar isomerase: rhaI (ACE1N8_33075).
* alpha-D-Glucose <=> D-Fructose (R00878, EC 5.3.1.5). Catalysed by xylose isomerase: xylA (ACE1N8_04680).
* D-Sorbitol => alpha-D-Glucose. D-Sorbitol + Oxygen <=> alpha-D-Glucose + Hydrogen peroxide (R11620, EC 1.1.3.41). Catalysed by alditol oxidase: ACE1N8_29050.
